# Histidine metabolism - Enterococcus cecorum
KEGG pathway ecec00340
Organism: Enterococcus cecorum (Prokaryotes > Bacteria > Bacilli > Enterococcus)
Derived from the reference map by orthology, which does not show that the pathway is active here.
Class: Metabolism > Amino acid metabolism

## Histidine biosynthesis, PRPP => histidine (module M00026, complete in this genome)
1. 5-Phospho-alpha-D-ribose 1-diphosphate <=> 1-(5-Phospho-D-ribosyl)-ATP. 1-(5-Phospho-D-ribosyl)-ATP + Diphosphate <=> ATP + 5-Phospho-alpha-D-ribose 1-diphosphate (R01071, EC 2.4.2.17). Catalysed by ATP phosphoribosyltransferase: hisG (NCTC12421_00910).
2. 1-(5-Phospho-D-ribosyl)-ATP => Phosphoribosyl-AMP. 1-(5-Phospho-D-ribosyl)-ATP + H2O <=> Phosphoribosyl-AMP + Diphosphate (R04035, EC 3.6.1.31). Catalysed by phosphoribosyl-AMP cyclohydrolase / phosphoribosyl-ATP pyrophosphohydrolase: hisE (NCTC12421_00917).
3. Phosphoribosyl-AMP => 5-(5-Phospho-D-ribosylaminoformimino)-1-(5-phosphoribosyl)-imidazole-4-carboxamide. Phosphoribosyl-AMP + H2O <=> 5-(5-Phospho-D-ribosylaminoformimino)-1-(5-phosphoribosyl)-imidazole-4-carboxamide (R04037, EC 3.5.4.19). Catalysed by phosphoribosyl-AMP cyclohydrolase / phosphoribosyl-ATP pyrophosphohydrolase: hisE.
4. 5-(5-Phospho-D-ribosylaminoformimino)-1-(5-phosphoribosyl)-imidazole-4-carboxamide <=> N-(5'-Phospho-D-1'-ribulosylformimino)-5-amino-1-(5''-phospho-D-ribosyl)-4-imidazolecarboxamide (R04640, EC 5.3.1.16). Catalysed by phosphoribosylformimino-5-aminoimidazole carboxamide ribotide isomerase: hisA (NCTC12421_00915).
5. N-(5'-Phospho-D-1'-ribulosylformimino)-5-amino-1-(5''-phospho-D-ribosyl)-4-imidazolecarboxamide => D-erythro-1-(Imidazol-4-yl)glycerol 3-phosphate. N-(5'-Phospho-D-1'-ribulosylformimino)-5-amino-1-(5''-phospho-D-ribosyl)-4-imidazolecarboxamide + L-Glutamine <=> D-erythro-1-(Imidazol-4-yl)glycerol 3-phosphate + 1-(5'-Phosphoribosyl)-5-amino-4-imidazolecarboxamide + L-Glutamate (R04558, EC 4.3.2.10). Catalysed by imidazole glycerol-phosphate synthase subunit HisF: hisF (NCTC12421_00916); imidazole glycerol-phosphate synthase subunit HisH: hisH1 (NCTC12421_00914).
6. D-erythro-1-(Imidazol-4-yl)glycerol 3-phosphate => 3-(Imidazol-4-yl)-2-oxopropyl phosphate. D-erythro-1-(Imidazol-4-yl)glycerol 3-phosphate <=> 3-(Imidazol-4-yl)-2-oxopropyl phosphate + H2O (R03457, EC 4.2.1.19). Catalysed by imidazoleglycerol-phosphate dehydratase: hisB (NCTC12421_00913).
7. 3-(Imidazol-4-yl)-2-oxopropyl phosphate <=> L-Histidinol phosphate. L-Histidinol phosphate + 2-Oxoglutarate <=> 3-(Imidazol-4-yl)-2-oxopropyl phosphate + L-Glutamate (R03243, EC 2.6.1.9). Catalysed by histidinol-phosphate aminotransferase: hisC (NCTC12421_00912).
8. L-Histidinol phosphate => L-Histidinol. L-Histidinol phosphate + H2O <=> L-Histidinol + Orthophosphate (R03013, EC 3.1.3.15). Catalysed by histidinol-phosphatase (PHP family): NCTC12421_01735, NCTC12421_02486.
9. L-Histidinol => L-Histidinal. L-Histidinol + NAD+ <=> L-Histidinal + NADH + H+ (R03012, EC 1.1.1.23). Catalysed by histidinol dehydrogenase: hisD (NCTC12421_00911).
10. L-Histidinal => L-Histidine. L-Histidinal + H2O + NAD+ <=> L-Histidine + NADH + H+ (R01163, EC 1.1.1.23). Catalysed by histidinol dehydrogenase: hisD.

## Modules complete in this genome
- Histidine biosynthesis, PRPP => histidine (M00026)
